Organism: Phyllobacterium zundukense. Proteins placed by automatic annotation (unreviewed entries).

Sub-pathway: CDP-diacylglycerol from sn-glycerol 3-phosphate
Step 3 of 3: phosphatidate cytidylyltransferase (EC 2.7.7.41). Genes: B5P45_06295 (A0A2N9W1J1)
  a 1,2-diacyl-sn-glycero-3-phosphate + CTP + H(+) = a CDP-1,2-diacyl-sn-glycerol + diphosphate [RHEA:16229]

Pathway: CDP-diacylglycerol biosynthesis (phospholipid metabolism) in Phyllobacterium zundukense.
